Lipid metabolism > fatty acid biosynthesis > plastidial fatty acid synthase (ptFAS) system > hydroxyacyl-ACP dehydratase (ptHD)
Cucumis sativus L., MapMan bin assignment (PLAZA 5.0)

Identifier: 5.1.4.3
Parent bin: Lipid metabolism > fatty acid biosynthesis > plastidial fatty acid synthase (ptFAS) system

Genes assigned to this bin (1):
- CsaV3_4G004790
